One subsystem of EMBL GEMs Carboxydocella sporoproducens DSM 16521, a genome-scale metabolic model of Carboxydocella sporoproducens DSM 16521: 13 reactions and 13 genes.
The model file names no subsystems; reactions are grouped by the subsystem or pathway that their identifiers have in BiGG, VMH, KEGG or MetaCyc, so a group may be only a fragment of its pathway.

1. Formate dehydrogenase (quinone-8) (periplasm)
   2 H+ [cytosol] + Ubiquinone-8 [cytosol] + Formate [periplasm] -> Ubiquinol-8 [cytosol] + CO2 [periplasm] + H+ [periplasm]
   Genes: WP_078664885.1 and WP_078664886.1

2. Formate Dehydrogenase (menaquinone-8) (periplasm)
   2 H+ [cytosol] + Menaquinone 8 [cytosol] + Formate [periplasm] -> Menaquinol 8 [cytosol] + CO2 [periplasm] + H+ [periplasm]
   Genes: WP_078664885.1 and WP_078664886.1

3. Hydrogenase (ubiquinone-8: 2 protons)
   2 H+ [cytosol] + H2 [cytosol] + Ubiquinone-8 [cytosol] -> Ubiquinol-8 [cytosol] + 2 H+ [extracellular space]
   Genes: WP_078664788.1 and WP_078664789.1 and WP_078664790.1

4. Hydrogenase (ubiquinone-8: 2 protons) (periplasm)
   2 H+ [cytosol] + H2 [cytosol] + Ubiquinone-8 [cytosol] -> Ubiquinol-8 [cytosol] + 2 H+ [periplasm]
   Genes: (WP_078664788.1 and WP_078664789.1 and WP_078664790.1) or (WP_078664788.1 and WP_078664789.1 and WP_078666393.1)

5. Hydrogenase (menaquinone8: 2 protons) (periplasm)
   2 H+ [cytosol] + H2 [cytosol] + Menaquinone 8 [cytosol] -> Menaquinol 8 [cytosol] + 2 H+ [periplasm]
   Genes: (WP_078664788.1 and WP_078664789.1 and WP_078664790.1) or (WP_078664788.1 and WP_078664789.1 and WP_078666393.1)

6. L-Lactate dehydrogenase (ubiquinone), EC 1.1.2.3
   L-Lactate + Ubiquinone-8 -> Pyruvate + Ubiquinol-8  (cytosol)
   Genes: WP_078665108.1

7. L-Lactate dehydrogenase (menaquinone), EC 1.1.2.3
   L-Lactate + Menaquinone 8 -> Menaquinol 8 + Pyruvate  (cytosol)
   Genes: WP_078665108.1

8. NADH dehydrogenase (ubiquinone-8 )
   H+ + NADH + Ubiquinone-8 -> NAD+ + Ubiquinol-8  (cytosol)
   Genes: WP_078664360.1

9. Succinate dehyrdogenase
   FADH2 + Ubiquinone-8 -> FAD + Ubiquinol-8  (cytosol)
   Genes: WP_078664663.1 and WP_078664664.1 and WP_078664665.1

10. Thioredoxin reductase (NADPH), EC 1.8.1.9
   H+ + NADPH + Oxidized thioredoxin -> NADP+ + Reduced thioredoxin  (cytosol)
   Genes: WP_078664300.1 or WP_078665426.1

11. Hydrogenase (Demethylmenaquinone-8: 2 protons), EC 1.18.99.1
   2-Demethylmenaquinone 8 [cytosol] + 2 H+ [cytosol] + H2 [cytosol] -> 2-Demethylmenaquinol 8 [cytosol] + 2 H+ [extracellular space]
   Genes: WP_078664788.1 and WP_078664789.1 and WP_078664790.1

12. Trimethylamine N-oxide reductase (demethylmenaquinol 8)
   2-Demethylmenaquinol 8 [cytosol] + H+ [extracellular space] + Trimethylamine N-oxide [extracellular space] -> 2-Demethylmenaquinone 8 [cytosol] + H2O [extracellular space] + Trimethylamine [extracellular space]

13. Hydrogenase (Demethylmenaquinone-8: 2 protons) (periplasm), EC 1.18.99.1
   2-Demethylmenaquinone 8 [cytosol] + 2 H+ [cytosol] + H2 [cytosol] -> 2-Demethylmenaquinol 8 [cytosol] + 2 H+ [periplasm]
   Genes: (WP_078664788.1 and WP_078664789.1 and WP_078664790.1) or (WP_078664788.1 and WP_078664789.1 and WP_078666393.1)

Subsystem: Oxidative Phosphorylation